Pathway: Motor proteins - Athalia rosae (coleseed sawfly)
KEGG pathway aroa04814
Organism: Athalia rosae (coleseed sawfly) (Eukaryotes > Animals > Insects > Hymenoptera)
Projected from a reference pathway through KEGG orthologs, so not all of it need apply to this organism.
Class: Cellular Processes > Cell motility

[Genes]
* Dhc64C (105690726): dynein heavy chain, cytoplasmic isoform X1 [K10413]
* btv (105690740): cytoplasmic dynein 2 heavy chain 1 [K10414]
* sw (105690377): cytoplasmic dynein 1 intermediate chain isoform X1 [K10415]
* Dlic (105689902): cytoplasmic dynein 1 light intermediate chain 1 isoform X1 [K10416]
* 105684852: cytoplasmic dynein 2 light intermediate chain 1 [K10417]
* 105692359: dynein light chain 2, cytoplasmic [K10418]
* robl (105691492): dynein light chain roadblock-type 2 [K10419]
* Dlc90F (105688881): dynein light chain Tctex-type 1 [K10420]
* 105689791: dynein light chain Tctex-type 5-like [K25419]
* 105683265: dynein axonemal heavy chain 7-like isoform X2 [K10408]
* Dnah3 (105688369): dynein axonemal heavy chain 3 isoform X2 [K10408]
* 105692888: dynein axonemal heavy chain 1-like [K10408]
* 105686962: dynein beta chain, ciliary-like [K10408]
* kl-2 (105692484): dynein axonemal heavy chain 2 [K10408]
* Dhc1 (105685726): dynein axonemal heavy chain 5 [K10408]
* Dhc16F (105685719): dynein axonemal heavy chain 6 [K10408]
* Dhc36C (105686788): dynein axonemal heavy chain 7-like [K10408]
* 105686220: dynein axonemal heavy chain 7-like [K10408]
* Dhc98D (105687426): dynein axonemal heavy chain 10 [K10408]
* Dhc62B (105689138): dynein axonemal heavy chain 12 isoform X1 [K10408]
* kl-3 (105690229): dynein axonemal heavy chain 8 [K10408]
* Dhc93AB (105685034): LOW QUALITY PROTEIN: dynein beta chain, ciliary [K10408]
* 105686446: dynein intermediate chain 2, ciliary isoform X1 [K10409]
* Dnai2 (105693681): dynein intermediate chain 3, ciliary isoform X2 [K11143]
* 105686782: dynein axonemal intermediate chain 3 [K24722]
* 105683358: dynein axonemal intermediate chain 4 [K24723]
* Dnali1 (105693220): 33 kDa inner dynein arm light chain, axonemal isoform X2 [K10410]
* 105685288: dynein axonemal light chain 1-like isoform X2 [K10411]
* 105689292: dynein axonemal light chain 1-like isoform X2 [K10411]
* 105686506: dynein axonemal light chain 4-like [K10412]
* 105686507: dynein axonemal light chain 4-like [K10412]
* DCTN1-p150 (105685803): dynactin subunit 1 isoform X1 [K04648]
* DCTN2-p50 (105686317): dynactin subunit 2 [K10424]
* 105690539: dynactin subunit 3-like [K10425]
* DCTN4-p62 (105690425): dynactin subunit 4 isoform X1 [K10426]
* DCTN5-p25 (105691714): dynactin subunit 5 [K10427]
* DCTN6-p27 (105693145): dynactin subunit 6 [K10428]
* Arp1 (105688435): actin-related protein 1 [K16575]
* Arp10 (105690820): actin-related protein 10 [K16576]
* cpa (105692615): F-actin-capping protein subunit alpha [K10364]
* cpb (105685193): F-actin-capping protein subunit beta [K10365]
* 105692300: bicaudal D-related protein homolog [K16756]
* hook (105690505): protein Hook homolog 3 [K16536]
* 105685058: tubulin alpha-4A chain [K07374]
* 105688289: tubulin alpha-1 chain-like [K07374]
* 105688288: tubulin alpha-1 chain isoform X1 [K07374]
* 105687320: tubulin alpha-1 chain-like [K07374]
* 105687780: tubulin alpha-1 chain-like [K07374]
* 105688287: tubulin alpha-1 chain-like [K07374]
* 105689452: tubulin alpha-1C chain-like [K07374]
* 105690933: tubulin alpha-4 chain-like [K07374]
* 105684615: tubulin beta chain [K07375]
* 105689740: tubulin beta chain isoform X1 [K07375]
* 105690538: tubulin beta chain-like isoform X2 [K07375]
* 105691464: tubulin beta chain-like [K07375]
* 105691465: tubulin beta chain-like [K07375]
* 105691481: tubulin beta-1 chain [K07375]
* 105691488: tubulin beta chain-like [K07375]
* 105688417: tubulin gamma-2 chain [K10389]
* 105686270: tubulin delta chain-like [K10390]
* 105692099: tubulin epsilon chain-like isoform X1 [K10391]
* Khc (105693612): kinesin heavy chain [K10396; EC 5.6.1.3]
* Klc (105685233): kinesin light chain isoform X4 [K10407]
* Klp64D (105688860): kinesin-like protein KIF3A [K10394]
* Klp68D (105692690): kinesin-like protein KIF3B [K20196]
* Kap3 (105693166): kinesin-associated protein 3 isoform X1 [K25388]
* 105692695: osmotic avoidance abnormal protein 3-like [K20198]
* unc-104 (105687492): kinesin-like protein unc-104 isoform X6 [K10392]
* Khc-73 (105683292): kinesin-like protein KIF13A isoform X2 [K17914]
* neb (105686494): kinesin-like protein KIF14 isoform X1 [K17915]
* Klp98A (105686886): kinesin-like protein Klp98A isoform X1 [K17916]
* Klp3A (105693065): chromosome-associated kinesin KIF4 [K10395]
* Klp31E (105687483): kinesin-like protein KIF21A isoform X3 [K24185]
* Klp61F (105685195): kinesin-like protein Klp61F [K10398]
* 105690734: kinesin-like protein KIF20A isoform X1 [K10402]
* 105690412: kinesin-like protein KIF23 [K17387]
* Klp67A (105686589): kinesin-like protein KIF18A [K10401]
* Kif19A (105686371): kinesin-like protein KIF19 isoform X5 [K26157]
* 105689067: kinesin-like protein KIF9 [K10397]
* 105687157: kinesin-like protein KIF6 [K10397]
* 105687336: uncharacterized protein LOC105687336 isoform X1 [K10404]
* 105693758: protein claret segregational [K10405; EC 5.6.1.4]
* Myo61F (105693903): unconventional myosin IC [K10356]
* Myo31DF (105686700): unconventional myosin ID [K10356]
* 105691783: unconventional myosin-Ie-like [K10356]
* 105686393: myosin-IIIb-like isoform X1 [K08834; EC 2.7.11.1]
* ninaC (105692198): neither inactivation nor afterpotential protein C isoform X1 [K08834; EC 2.7.11.1]
* didum (105692840): unconventional myosin-Va isoform X1 [K10357]
* jar (105690396): myosin heavy chain 95F isoform X1 [K10358]
* 105692176: myosin heavy chain 95F-like isoform X2 [K10358]
* 105693626: myosin-VIIa-like isoform X2 [K10359]
* ck (105686873): myosin-VIIa [K10359]
* 105690952: unconventional myosin-IXa-like isoform X2 [K10360]
* Myo10A (105693576): uncharacterized protein LOC105693576 isoform X1 [K10361]
* Mhcl (105692071): unconventional myosin-XVIIIa isoform X1 [K10362]
* Mhc (105685360): myosin heavy chain, muscle isoform X2 [K17751]
* zip (105685503): myosin heavy chain, non-muscle [K10352]
* Mlc-c (105683240): myosin-2 essential light chain isoform X1 [K12751]
* sqh (105692382): myosin regulatory light chain sqh [K12757]
* Arp1 (105685432): actin, cytoplasmic A3a [K05692]
* TpnT (105692924): troponin T, skeletal muscle isoform X1 [K12046]
* 105692435: myosin-10 isoform X1 [K10373]
* Tm2 (105692454): tropomyosin-1 [K10373]
* 105684098: tropomyosin-2-like [K10374]
